MapMan bin: PS > calvin cycle > seduheptulose bisphosphatase
Species: Physcomitrium patens
Database: MapMan bin assignment (MapMan 3, cosmoss V1.6)
Identifier: 1.3.9
Parent bin: PS > calvin cyle

Genes assigned to this bin (2):
- Pp1s429_29V6.1
- Pp1s41_162V6.1
